A KEGG organism pathway
Organism: Rhodoferax sediminis CHu59-6-5 (Prokaryotes > Bacteria > Betaproteobacteria > Rhodoferax)
Projected from a reference pathway through KEGG orthologs, so not all of it need apply to this organism.

## Genes
recJ (EUB48_05145): single-stranded-DNA-specific exonuclease RecJ [K07462; EC 3.1.-.-]
ssb (EUB48_00940): single-stranded DNA-binding protein [K03111]
recO (EUB48_17425): DNA repair protein RecO [K03584]
recR (EUB48_09585): recombination protein RecR [K06187]
recA (EUB48_00435): recombinase RecA [K03553]
polA (EUB48_06480): DNA polymerase I [K02335; EC 2.7.7.7]
ruvA (EUB48_02415): Holliday junction branch migration protein RuvA [K03550]
ruvB (EUB48_02420): Holliday junction branch migration DNA helicase RuvB [K03551; EC 5.6.2.4]
ruvC (EUB48_18345): crossover junction endodeoxyribonuclease RuvC [K01159; EC 3.1.21.10]
recG (EUB48_19490): ATP-dependent DNA helicase RecG [K03655; EC 5.6.2.4]
EUB48_07620: DNA polymerase III subunit alpha [K02337; EC 2.7.7.7]
EUB48_21200: DNA polymerase III subunit beta [K02338; EC 2.7.7.7]
dnaX (EUB48_09575): DNA polymerase III subunit gamma/tau [K02343; EC 2.7.7.7]
EUB48_01070: DNA polymerase III subunit delta [K02340; EC 2.7.7.7]
EUB48_10370: DNA polymerase III subunit delta' [K02341; EC 2.7.7.7]
EUB48_02215: 3'-5' exonuclease [K02342; EC 2.7.7.7]
EUB48_11725: DNA polymerase III subunit epsilon [K02342; EC 2.7.7.7]
EUB48_21185: 3'-5' exonuclease [K02342; EC 2.7.7.7]
EUB48_10130: DNA polymerase III subunit chi [K02339; EC 2.7.7.7]
priA (EUB48_01660): primosomal protein N' [K04066; EC 5.6.2.4]
priB (EUB48_12345): primosomal replication protein N [K02686]

This pathway is Homologous recombination - Rhodoferax sediminis CHu59-6-5.
KEGG pathway rhf03440
Class: Genetic Information Processing > Replication and repair
